Threonine and Lysine Metabolism in Sphingobacterium spiritivorum ATCC 33861
Subsystem of EMBL GEMs Sphingobacterium spiritivorum ATCC 33861, a genome-scale metabolic model of Sphingobacterium spiritivorum ATCC 33861. It holds 13 reactions and 18 genes.
The model file names no subsystems; reactions are grouped by the subsystem or pathway that their identifiers have in BiGG, VMH, KEGG or MetaCyc, so a group may be only a fragment of its pathway.

- L-Aspartate + ATP <=> 4-Phospho-L-aspartate + ADP in the cytosol. Aspartate kinase (EC 2.7.2.4), encoded by thrA [WP_002993098_1] or I6J01_RS20390 [WP_002994702_1].
- L-Aspartate 4-semialdehyde + Nicotinamide adenine dinucleotide phosphate + Phosphate <=> 4-Phospho-L-aspartate + H+ + Nicotinamide adenine dinucleotide phosphate - reduced in the cytosol. Aspartate-semialdehyde dehydrogenase (EC 1.2.1.11), encoded by I6J01_RS07225 [WP_003000149_1].
- L-Allo-threonine + Nicotinamide adenine dinucleotide phosphate <=> L-2-Amino-3-oxobutanoate + H+ + Nicotinamide adenine dinucleotide phosphate - reduced in the cytosol. L-allo-threonine dehydrogenase (EC 1.1.1.381), encoded by I6J01_RS13165 [WP_002999412_1].
- L-Homoserine + Nicotinamide adenine dinucleotide phosphate <=> L-Aspartate 4-semialdehyde + H+ + Nicotinamide adenine dinucleotide phosphate - reduced in the cytosol. Homoserine dehydrogenase (NADPH) (EC 1.1.1.3), encoded by thrA [WP_002993098_1] or I6J01_RS13865 [WP_002999044_1].
- L-Aspartate 4-semialdehyde + Pyruvate => 2,3-Dihydrodipicolinate + H+ + 2 H2O in the cytosol. Dihydrodipicolinate synthase, encoded by I6J01_RS17735 [WP_002995857_1] or dapA [WP_003001176_1].
- 2,3-Dihydrodipicolinate + H+ + Nicotinamide adenine dinucleotide phosphate - reduced => Nicotinamide adenine dinucleotide phosphate + 2,3,4,5-Tetrahydrodipicolinate in the cytosol. Dihydrodipicolinate reductase (NADPH) (EC 1.3.1.26), encoded by dapB [WP_002999988_1].
- H2O + Succinyl-CoA + 2,3,4,5-Tetrahydrodipicolinate => Coenzyme A + N-Succinyl-2-L-amino-6-oxoheptanedioate in the cytosol. Tetrahydrodipicolinate succinylase (EC 2.3.1.117), encoded by I6J01_RS11550 [WP_002996957_1].
- 2-Oxoglutarate + N-Succinyl-LL-2,6-diaminoheptanedioate <=> L-Glutamate + N-Succinyl-2-L-amino-6-oxoheptanedioate in the cytosol. Succinyldiaminopimelate transaminase (EC 2.6.1.17), encoded by I6J01_RS10590 [WP_002997437_1] or I6J01_RS13785 [WP_002999082_1].
- ATP + L-Homoserine => ADP + H+ + O-Phospho-L-homoserine in the cytosol. Homoserine kinase (EC 2.7.1.39), encoded by I6J01_RS03330 [WP_002993101_1].
- H2O + O-Phospho-L-homoserine => Phosphate + L-Threonine in the cytosol. Threonine synthase (EC 4.2.3.1), encoded by thrC [WP_002993103_1].
- H2O + N-Succinyl-LL-2,6-diaminoheptanedioate => LL-2,6-Diaminoheptanedioate + Succinate in the cytosol. Succinyl-diaminopimelate desuccinylase (EC 3.5.1.18), encoded by I6J01_RS16660 [WP_002996392_1] or I6J01_RS10610 [WP_002997424_1].
- LL-2,6-Diaminoheptanedioate <=> Meso-2,6-Diaminoheptanedioate in the cytosol. Diaminopimelate epimerase (EC 5.1.1.7), encoded by dapF [WP_002999929_1].
- Meso-2,6-Diaminoheptanedioate + H+ => CO2 + L-Lysine in the cytosol. Diaminopimelate decarboxylase (EC 4.1.1.20), encoded by lysA [WP_002994704_1] or I6J01_RS13835 [WP_002999056_1].